Cysteine biosynthesis in Leptothrix cholodnii SP-6

Genome GCF_000019785.1 (Betaproteobacteria); 5 of 8 orthologous groups present.

- CysN, Sulfate adenylyltransferase large subunit (COG2895; EC 2.7.7.4): LCHO_RS13945 (WP_043705449.1, 434 aa)
- CysH, Phosphoadenylyl sulfate (PAPS) reductase (COG0175; EC 1.8.4.8): LCHO_RS13935 (WP_012347805.1, 244 aa), LCHO_RS13940 (WP_012347806.1, 323 aa)
- CysI, Sulfite reductase beta subunit (hemoprotein) (COG0155; EC 1.8.1.2): LCHO_RS13925 (WP_012347803.1, 568 aa)
- CysE, Serine acetyltransferase (COG1045; EC 2.3.1.30): LCHO_RS06090 (WP_012346251.1, 259 aa)
- CysK, Cysteine synthase (COG0031; EC 2.5.1.47): LCHO_RS03320 (WP_012345701.1, 301 aa), LCHO_RS16940 (WP_012348403.1, 307 aa)
Not found in this genome: MET3 (COG2046), CysC (COG0529), CysJ (COG0369)
